MapMan bin: RNA biosynthesis > RNA polymerase II-dependent transcription > transcription initiation > TFIIh basal transcription factor complex > CAK kinase module > cyclin-dependent kinase component
Species: Triticum dicoccoides
Database: MapMan bin assignment (PLAZA 5.0)
Identifier: 15.3.3.5.2.2
Parent bin: RNA biosynthesis > RNA polymerase II-dependent transcription > transcription initiation > TFIIh basal transcription factor complex > CAK kinase module

Genes assigned to this bin (2):
- LOC119278066 (cyclin-dependent kinase D-1)
- LOC119341901 (cyclin-dependent kinase D-1-like)
